Organism: Solanum tuberosum
Source: MapMan bin assignment (PLAZA 5.0)

Genes assigned to this bin (1):
- LOC102590570 (uncharacterized LOC102590570)

MapMan bin: Cellular respiration > oxidative phosphorylation > NADH dehydrogenase complex > non-core modules > component P1
Identifier: 2.4.1.4.8
Parent bin: Cellular respiration > oxidative phosphorylation > NADH dehydrogenase complex > non-core modules
